Integrated stress response (ISR) signaling pathway - Sclerotinia sclerotiorum
KEGG pathway ssl04156
Organism: Sclerotinia sclerotiorum (Eukaryotes > Fungi > Ascomycetes > Leotiomycetes)
Derived from the reference map by orthology, which does not show that the pathway is active here.
Class: Cellular Processes > Cell growth and death

## Genes
  SS1G_02266: hypothetical protein [K09490; EC 5.6.1.10]
  SS1G_00622: hypothetical protein [K16196; EC 2.7.11.1]
  SS1G_01602: hypothetical protein [K08341]
  SS1G_07391: heat shock protein 90 [K04079]
  SS1G_13163: hypothetical protein [K22758]
  SS1G_05081: hypothetical protein [K23010; EC 3.4.24.-]
  SS1G_05191: hypothetical protein [K23010; EC 3.4.24.-]
  SS1G_09735: hypothetical protein [K08675; EC 3.4.21.53]
  SS1G_13048: hypothetical protein [K03237]
  SS1G_10408: hypothetical protein [K03238]
  SS1G_12843: hypothetical protein [K03242]
  SS1G_08344: hypothetical protein [K03239]
  SS1G_10541: hypothetical protein [K03754]
  SS1G_00382: hypothetical protein [K03241]
  SS1G_03588: hypothetical protein [K03680]
  SS1G_11813: hypothetical protein [K03240]
  SS1G_20119: tRNA-Met [K14230]
  SS1G_02547: hypothetical protein [K06269; EC 3.1.3.16]
  SS1G_12553: serine/threonine protein phosphatase PP1 [K06269; EC 3.1.3.16]
  SS1G_09744: hypothetical protein [K04043]
  SS1G_02087: heat shock protein 60, mitochondrial precursor [K04077; EC 5.6.1.7]
  SS1G_12947: hypothetical protein [K07203; EC 2.7.11.1]
  SS1G_09434: hypothetical protein [K07204]
  SS1G_10834: conserved hypothetical protein [K08266]
  SS1G_02962: hypothetical protein [K11137]
  SS1G_13565: hypothetical protein [K20403]
  SS1G_02887: hypothetical protein [K07232; EC 4.3.2.7]
